Protoporphyrin-IX biosynthesis in Hydrogenoanaerobacterium saccharovorans

Class: Porphyrin-containing compound metabolism. Proteins placed by automatic annotation (unreviewed entries).

Sub-pathway: 5-aminolevulinate from L-glutamyl-tRNA(Glu)
Step 1 of 2: glutamyl-tRNA reductase (EC 1.2.1.70). Genes: hemA (SAMN05216180_1099, A0A1H8A608)
  (S)-4-amino-5-oxopentanoate + tRNA(Glu) + NADP(+) = L-glutamyl-tRNA(Glu) + NADPH + H(+) [RHEA:12344]
Step 2 of 2: glutamate-1-semialdehyde 2,1-aminomutase (EC 5.4.3.8). Genes: hemL (SAMN05216180_1093, A0A1H8A6S6)
  (S)-4-amino-5-oxopentanoate = 5-aminolevulinate [RHEA:14265]

Sub-pathway: coproporphyrinogen-III from 5-aminolevulinate
Step 1 of 4: porphobilinogen synthase (EC 4.2.1.24). Genes: SAMN05216180_1094 (A0A1H8A642)
  2 5-aminolevulinate = porphobilinogen + 2 H2O + H(+) [RHEA:24064]
